Thiamine biosynthesis in Salinimicrobium tongyeongense HN-2-9-2

Genome GCF_026109735.1 (Bacteroidota); 1 of 11 orthologous groups present.

- ThiL, Thiamine monophosphate kinase (COG0611; EC 2.7.4.16): JRG66_RS06255 (WP_265164992.1, 350 aa)
Not found in this genome: ThiC (COG0422), ThiD (COG0351), ThiS (COG2104), ThiE (COG0352), ThiI (COG0301), ThiG (COG2022), ThiH (COG1060), ThiM (COG2145), ThiN (COG1564), ThiR (COG1992)
